beta-Lactam resistance - Vreelandella sulfidaeris
KEGG pathway hsr01501
Organism: Vreelandella sulfidaeris (Prokaryotes > Bacteria > other Gammaproteobacteria > Vreelandella)
Projected from a reference pathway through KEGG orthologs, so not all of it need apply to this organism.
Class: Human Diseases > Drug resistance: antimicrobial

## Interactions and regulation (reference wiring, genes placed by orthology)
* Key: -> activation, -| inhibition, => induced expression, =| repressed expression, --- binding, -+- dissociation, ..> indirect effect, -/- lost interaction, ... state change.
* UDPMurNAc(oyl-L-Ala-D-gamma-Glu-L-Lys-D-Ala-D-Ala) -| HSBAA_03540 [ampR]
* nalD =| HSBAA_42790 [acrA]/HSBAA_42270 [acrA]; HSBAA_42800 [acrB]
* HSBAA_56730 [penP] -| beta-Lactam antibiotics
* beta-Lactam antibiotics -| HSBAA_10290 [mrcA]/HSBAA_10300 [mrcA]; HSBAA_38060 [mrdA]; HSBAA_24620 [ftsI]; the complex of HSBAA_42800 [acrB] + HSBAA_42790 [acrA]/HSBAA_42270 [acrA] + HSBAA_16440 [tolC]
* beta-Lactam antibiotics -> HSBAA_27070 [ampG]; oppB/HSBAA_06640 [oppA] (indirect effect)

## Genes
* HSBAA_27070: MFS transporter [K08218]
* HSBAA_03540: hypothetical protein [K17850]
* HSBAA_06640: hypothetical protein [K15580]
* oppB (HSBAA_06620): peptide ABC transporter permease [K15581]
* HSBAA_56730: hypothetical protein [K17836; EC 3.5.2.6]
* nalD (HSBAA_59090): TetR family transcriptional regulator [K18135]
* HSBAA_42790: MexH family multidrug efflux RND transporter periplasmic adaptor subunit [K03585]
* HSBAA_42270: hypothetical protein [K03585]
* HSBAA_42800: hypothetical protein [K18138]
* HSBAA_16440: hypothetical protein [K12340]
* HSBAA_10290: hypothetical protein [K05366; EC 2.4.99.28, 3.4.16.4]
* HSBAA_10300: hypothetical protein [K05366; EC 2.4.99.28, 3.4.16.4]
* HSBAA_38060: hypothetical protein [K05515; EC 3.4.16.4]
* HSBAA_24620: hypothetical protein [K03587; EC 3.4.16.4]
